L-threonine biosynthesis in Cellvibrio japonicus Ueda107

Class: Amino-acid biosynthesis. Proteins placed by automatic annotation (unreviewed entries).

Sub-pathway: L-threonine from L-aspartate
Step 1 of 5: aspartate kinase (EC 2.7.2.4). Genes: lysC (CJA_1360, B3PCZ7)
  L-aspartate + ATP = 4-phospho-L-aspartate + ADP [RHEA:23776]
Step 2 of 5: aspartate-semialdehyde dehydrogenase (EC 1.2.1.11). Genes: asd (CJA_1747, B3PFN5)
  L-aspartate 4-semialdehyde + phosphate + NADP(+) = 4-phospho-L-aspartate + NADPH + H(+) [RHEA:24284]
Step 3 of 5: homoserine dehydrogenase (EC 1.1.1.3). Genes: hom (CJA_1439, B3PDI1)
  L-homoserine + NAD(+) = L-aspartate 4-semialdehyde + NADH + H(+) [RHEA:15757]
Step 5 of 5: threonine synthase (EC 4.2.3.1). Genes: thrC (CJA_1440, B3PDI2)
  O-phospho-L-homoserine + H2O = L-threonine + phosphate [RHEA:10840]
